# Polyamine metabolism > polyamine degradation > FAD-dependent polyamine oxidase activities > polyamine oxidase (PAO5)

Organism: Oryza sativa Japonica Group
Source: MapMan bin assignment (MapMan store resource 541)

Genes assigned to this bin (1):
- LOC4327828 (polyamine oxidase 1-like)

Identifier: 8.5.2.3
Parent bin: Polyamine metabolism > polyamine degradation > FAD-dependent polyamine oxidase activities
